Dimethylallyl diphosphate biosynthesis in Penicillium expansum

Class: Isoprenoid biosynthesis. Proteins placed by automatic annotation (unreviewed entries).

Sub-pathway: dimethylallyl diphosphate from isopentenyl diphosphate
Step 1 of 1: isopentenyl-diphosphate Delta-isomerase (EC 5.3.3.2). Genes: PEX2_010880 (A0A0A2K608)
  isopentenyl diphosphate = dimethylallyl diphosphate [RHEA:23284]
